Regulon: L484_007830 targets
Species: Morus notabilis
Database: PlantRegMap
Method: promoter motif matches that lie in conserved elements or pass the FunTFBS conservation filter

Targets with a functional binding site (FunTFBS) (11):
L484_015481, L484_017376, L484_003221, L484_011057, L484_011970, L484_014629, L484_012249, L484_007440, L484_013029, hypothetical, L484_011855

Targets with a motif in a conserved element (98):
L484_000951 L484_001601 L484_002081 L484_002482 L484_003049 L484_003228 L484_003663 L484_004049 L484_004500 L484_004690 L484_004824 L484_005027 L484_005077 L484_005308 L484_005463 L484_005805 L484_006062 L484_007378 L484_007383 L484_007429 L484_007458 L484_007667 L484_007938 L484_008040 L484_008069
L484_008227 L484_008662 L484_008670 L484_008684 L484_009229 L484_009569 L484_009593 L484_009595 L484_009611 L484_009652 L484_010122 L484_010308 L484_010504 L484_011196 L484_011298 L484_011342 L484_011689 L484_012064 L484_012187 L484_012472 L484_012697 L484_012727 L484_012883 L484_012935 L484_012996
L484_013446 L484_014153 L484_014845 L484_016032 L484_016260 L484_016798 L484_017314 L484_017552 L484_018215 L484_018674 L484_019049 L484_019359 L484_019441 L484_019740 L484_019749 L484_020202 L484_020274 L484_020592 L484_020809 L484_020811 L484_021173 L484_021467 L484_021618 L484_022333 L484_022457
L484_022620 L484_022672 L484_023301 L484_023983 L484_024048 L484_024347 L484_024474 L484_024740 L484_025355 L484_025359 L484_025478 L484_025670 L484_025681 L484_025892 L484_025913 L484_025944 L484_026140 L484_026582 L484_026729 L484_027716 L484_027751 L484_027968 Putative
